A KEGG organism pathway
Organism: Streptomyces marincola (Prokaryotes > Bacteria > Actinomycetota > Streptomyces)
The steps and any description are KEGG's general ones. This genome's genes are matched to them by orthology.

## Reaction sequence 1
1. L-Aspartate 4-semialdehyde => 2-Amino-4,5-dihydroxy-6-oxo-7-(phosphooxy)heptanoate. 2-Amino-4,5-dihydroxy-6-oxo-7-(phosphooxy)heptanoate <=> Glycerone phosphate + L-Aspartate 4-semialdehyde (R10673, EC 4.1.2.56). Catalysed by 2-amino-4,5-dihydroxy-6-oxo-7-(phosphooxy)heptanoate synthase: CAG99_20775.
2. 2-Amino-4,5-dihydroxy-6-oxo-7-(phosphooxy)heptanoate => 3-Amino-4-hydroxybenzoate. 2-Amino-4,5-dihydroxy-6-oxo-7-(phosphooxy)heptanoate <=> 3-Amino-4-hydroxybenzoate + Orthophosphate + 2 H2O (R10469, EC 4.1.99.20). Catalysed by 3-amino-4-hydroxybenzoic acid synthase: CAG99_20770.
3. 3-Amino-4-hydroxybenzoate => Grixazone B. 2 3-Amino-4-hydroxybenzoate + Acetylcysteine + 2 Oxygen <=> Grixazone B + 4 H2O + CO2 (R10720, EC 1.10.3.15). Catalysed by grixazone synthase / o-aminophenol oxidase: CAG99_20795.

Name of this pathway: Biosynthesis of various other secondary metabolites - Streptomyces marincola
KEGG pathway smao00997
Class: Metabolism > Biosynthesis of other secondary metabolites

## Modules complete in this genome
* Grixazone biosynthesis, aspartate 4-semialdehyde => grixazone B (M00905)
